polyamine metabolism
Chlamydomonas reinhardtii, MapMan bin assignment (MapMan 3, JGI v5.5)

Identifier: 22
Child terms with annotated genes: polyamine metabolism > synthesis (8)

polyamine metabolism > synthesis (8):
CHLRE_03g205900v5, CHLRE_01g035250v5, CHLRE_12g558450v5, CHLRE_01g053300v5, CHLRE_12g535750v5, CHLRE_06g251500v5, CHLRE_03g159500v5, CHLRE_01g009350v5
